Organism: Fusarium albosuccineum. Proteins placed by automatic annotation (unreviewed entries).

Sub-pathway: L-ornithine and urea from L-arginine
Step 1 of 1: arginase (EC 3.5.3.1). Genes: FALBO_4016 (A0A8H4LIQ1)
  L-arginine + H2O = urea + L-ornithine [RHEA:20569]

Pathway: urea cycle (nitrogen metabolism) in Fusarium albosuccineum.
